Organism: Rhodopirellula europaea 6C. Proteins placed by automatic annotation (unreviewed entries).

Sub-pathway: pyridoxine 5'-phosphate from D-erythrose 4-phosphate
Step 3 of 5: phosphoserine transaminase (EC 2.6.1.52). Genes: serC (RE6C_04310, M2AZK0)
  O-phospho-L-serine + 2-oxoglutarate = 3-phosphooxypyruvate + L-glutamate [RHEA:14329]
  4-(phosphooxy)-L-threonine + 2-oxoglutarate = (R)-3-hydroxy-2-oxo-4-phosphooxybutanoate + L-glutamate [RHEA:16573]
Step 5 of 5: pyridoxine 5'-phosphate synthase (EC 2.6.99.2). Genes: pdxJ (RE6C_03605, M2B093)
  3-amino-2-oxopropyl phosphate + 1-deoxy-D-xylulose 5-phosphate = pyridoxine 5'-phosphate + phosphate + 2 H2O + H(+) [RHEA:15265]

Pathway: pyridoxine 5'-phosphate biosynthesis (cofactor biosynthesis) in Rhodopirellula europaea 6C.
